A KEGG organism pathway
Organism: Enterobacter cancerogenus (Prokaryotes > Bacteria > Enterobacteria > Enterobacter)
Derived from the reference map by orthology, which does not show that the pathway is active here.

Genes
* rpoB (CWI88_01180): DNA-directed RNA polymerase subunit beta [K03043; EC 2.7.7.6]
* rpoC (CWI88_01185): DNA-directed RNA polymerase subunit beta' [K03046; EC 2.7.7.6]
* CWI88_20490: DNA-directed RNA polymerase subunit alpha [K03040; EC 2.7.7.6]
* CWI88_00575: DNA-directed RNA polymerase subunit omega [K03060; EC 2.7.7.6]

This pathway is RNA polymerase - Enterobacter cancerogenus.
KEGG pathway ecan03020
Class: Genetic Information Processing > Transcription
